Pathway: Lysine degradation - Pocillopora damicornis (lace coral)
KEGG pathway pdam00310
Organism: Pocillopora damicornis (lace coral) (Eukaryotes > Animals > other Eumetazoa > Cnidarians)
The steps and any description are KEGG's general ones. This genome's genes are matched to them by orthology.
Class: Metabolism > Amino acid metabolism

## Lysine degradation, lysine => saccharopine => acetoacetyl-CoA (module M00032, partly present)
1) L-Lysine => N6-(L-1,3-Dicarboxypropyl)-L-lysine. N6-(L-1,3-Dicarboxypropyl)-L-lysine + NADP+ + H2O <=> L-Lysine + 2-Oxoglutarate + NADPH + H+ (R00716, EC 1.5.1.8). Catalysed by alpha-aminoadipic semialdehyde synthase: 113684100.
2) N6-(L-1,3-Dicarboxypropyl)-L-lysine <=> L-2-Aminoadipate 6-semialdehyde. N6-(L-1,3-Dicarboxypropyl)-L-lysine + NAD+ + H2O <=> L-Glutamate + L-2-Aminoadipate 6-semialdehyde + NADH + H+ (R02313, EC 1.5.1.9). Catalysed by alpha-aminoadipic semialdehyde synthase: 113684100.
3) L-2-Aminoadipate 6-semialdehyde => L-2-Aminoadipate. L-2-Aminoadipate 6-semialdehyde + NAD+ + H2O <=> L-2-Aminoadipate + NADH + H+ (R03102, EC 1.2.1.31). Catalysed by aldehyde dehydrogenase family 7 member A1: 113675597. Alternatively: L-2-Aminoadipate 6-semialdehyde + NADP+ + H2O <=> L-2-Aminoadipate + NADPH + H+ (R03103, EC 1.2.1.31). Catalysed by aldehyde dehydrogenase family 7 member A1: 113675597.
4) L-2-Aminoadipate <=> 2-Oxoadipate. Reaction R01939. No gene is listed for this step.
5) 2-Oxoadipate + Enzyme N6-(lipoyl)lysine => [Dihydrolipoyllysine-residue succinyltransferase] S-glutaryldihydrolipoyllysine. 2-Oxoadipate + Enzyme N6-(lipoyl)lysine <=> [Dihydrolipoyllysine-residue succinyltransferase] S-glutaryldihydrolipoyllysine + CO2 (R01940, EC 1.2.4.-). Catalysed by 2-oxoadipate dehydrogenase E1 component: 113684930. Alternatively: 2-Oxoadipate + Thiamin diphosphate <=> 4-Carboxy-1-hydroxybutyryl-ThPP + CO2 (R13166, EC 1.2.4.-). Catalysed by 2-oxoadipate dehydrogenase E1 component: 113684930. Then: 4-Carboxy-1-hydroxybutyryl-ThPP + Enzyme N6-(lipoyl)lysine <=> [Dihydrolipoyllysine-residue succinyltransferase] S-glutaryldihydrolipoyllysine + Thiamin diphosphate (R13167, EC 1.2.4.-). Catalysed by 2-oxoadipate dehydrogenase E1 component: 113684930.
6) [Dihydrolipoyllysine-residue succinyltransferase] S-glutaryldihydrolipoyllysine => Glutaryl-CoA. Glutaryl-CoA + Enzyme N6-(dihydrolipoyl)lysine <=> CoA + [Dihydrolipoyllysine-residue succinyltransferase] S-glutaryldihydrolipoyllysine (R02571, EC 2.3.1.61). Catalysed by 2-oxoglutarate dehydrogenase E2 component (dihydrolipoamide succinyltransferase): 113684447.
* Alternative to steps 5-6: 2-Oxoadipate => Glutaryl-CoA. 2-Oxoadipate + CoA + NAD+ <=> Glutaryl-CoA + CO2 + NADH + H+ (R01933, EC 1.2.1.-). Catalysed by dihydrolipoyl dehydrogenase: 113681900; 2-oxoglutarate dehydrogenase E2 component (dihydrolipoamide succinyltransferase): 113684447; 2-oxoadipate dehydrogenase E1 component: 113684930.
7) New starting compound: Enzyme N6-(dihydrolipoyl)lysine => Enzyme N6-(lipoyl)lysine. Enzyme N6-(dihydrolipoyl)lysine + NAD+ <=> Enzyme N6-(lipoyl)lysine + NADH + H+ (R07618, EC 1.8.1.4). Catalysed by dihydrolipoyl dehydrogenase: 113681900.
8) From the product of step 6: Glutaryl-CoA => Crotonoyl-CoA. Glutaryl-CoA + Electron-transferring flavoprotein <=> Crotonoyl-CoA + Reduced electron-transferring flavoprotein + CO2 (R02488, EC 1.3.8.6). Catalysed by glutaryl-CoA dehydrogenase: 113682919.
9) Crotonoyl-CoA => (S)-3-Hydroxybutanoyl-CoA. (S)-3-Hydroxybutanoyl-CoA <=> Crotonoyl-CoA + H2O (R03026, EC 4.2.1.17). Catalysed by enoyl-CoA hydratase: 113678566; enoyl-CoA hydratase / long-chain 3-hydroxyacyl-CoA dehydrogenase: 113673361.
10) (S)-3-Hydroxybutanoyl-CoA <=> Acetoacetyl-CoA. (S)-3-Hydroxybutanoyl-CoA + NAD+ <=> Acetoacetyl-CoA + NADH + H+ (R01975, EC 1.1.1.35). Catalysed by 3-hydroxyacyl-CoA dehydrogenase: 113677957.

## Further reactions
* Acetoacetyl-CoA => Acetyl-CoA. 2 Acetyl-CoA <=> CoA + Acetoacetyl-CoA (R00238, EC 2.3.1.9). Catalysed by acetyl-CoA C-acetyltransferase: 113678796, 113671983.
* L-Lysine => N6-(L-1,3-Dicarboxypropyl)-L-lysine. N6-(L-1,3-Dicarboxypropyl)-L-lysine + NAD+ + H2O <=> L-Lysine + 2-Oxoglutarate + NADH + H+ (R00715, EC 1.5.1.7). Catalysed by saccharopine dehydrogenase (NAD+, L-lysine forming): 113665974, 113665975.
* L-Pipecolate => (S)-2,3,4,5-Tetrahydropyridine-2-carboxylate. L-Pipecolate + Oxygen <=> (S)-2,3,4,5-Tetrahydropyridine-2-carboxylate + Hydrogen peroxide (R02204, EC 1.5.3.7). Catalysed by sarcosine oxidase / L-pipecolate oxidase: 113684472.
* Protein lysine => Procollagen 5-hydroxy-L-lysine. Protein lysine + 2-Oxoglutarate + Oxygen <=> Procollagen 5-hydroxy-L-lysine + Succinate + CO2 (R03376, EC 1.14.11.4). Catalysed by lysyl hydroxylase/galactosyltransferase/glucosyltransferase: 113682513.
* Procollagen 5-hydroxy-L-lysine => 5-(D-Galactosyloxy)-L-lysine-procollagen. UDP-alpha-D-galactose + Procollagen 5-hydroxy-L-lysine <=> UDP + 5-(D-Galactosyloxy)-L-lysine-procollagen (R03380, EC 2.4.1.50). Catalysed by collagen beta-1,O-galactosyltransferase: 113675653; lysyl hydroxylase/galactosyltransferase/glucosyltransferase: 113682513.
* L-Hydroxylysine => 5-Phosphooxy-L-lysine. GTP + L-Hydroxylysine <=> GDP + 5-Phosphooxy-L-lysine (R03378, EC 2.7.1.81). Catalysed by hydroxylysine kinase: 113673267, 113685805, 113666571.
* Protein lysine => Protein N6-methyl-L-lysine. Protein lysine + S-Adenosyl-L-methionine <=> Protein N6-methyl-L-lysine + S-Adenosyl-L-homocysteine (R03875, EC 2.1.1.354, 2.1.1.355, 2.1.1.356, 2.1.1.357, 2.1.1.359, 2.1.1.360, 2.1.1.361, 2.1.1.60). Catalysed by [histone H3]-lysine4 N-trimethyltransferase MLL3: 113672552; [histone H3]-lysine4 N-trimethyltransferase MLL5: 113686520; [histone H3]-lysine9 N-trimethyltransferase SUV39H: 113686615; [histone H3]-lysine36 N-trimethyltransferase: 113664166; [histone H3]-lysine4/36 N-trimethyltransferase SMYD: 113674487; [histone H3]-lysine79 N-trimethyltransferase: 113673214; [histone H4]-lysine20 N-methyltransferase SETD8: 113679436; [histone H3]-lysine27 N-trimethyltransferase EZH2: 113673889; [histone H3]-lysine36 N-dimethyltransferase SETMAR: 113677901; [histone H3]-lysine4 N-trimethyltransferase MLL4: 113686108; calmodulin-lysine N-methyltransferase: 113665563; [histone H4]-lysine20 N-methyltransferase PRDM6: 113670441, 113672624, 113672625, 113672651, 113672652, 113672653, 113672654, 113672655, 113684845; [histone H3]-lysine4 N-trimethyltransferase PRDM7/9: 113676019, 113676062, 113672227.
* Protein N6-methyl-L-lysine => Protein N6,N6-dimethyl-L-lysine. S-Adenosyl-L-methionine + Protein N6-methyl-L-lysine <=> S-Adenosyl-L-homocysteine + Protein N6,N6-dimethyl-L-lysine (R04866, EC 2.1.1.354, 2.1.1.355, 2.1.1.356, 2.1.1.357, 2.1.1.359, 2.1.1.360, 2.1.1.362, 2.1.1.60). Catalysed by [histone H3]-lysine4 N-trimethyltransferase MLL3: 113672552; [histone H3]-lysine4 N-trimethyltransferase MLL5: 113686520; [histone H3]-lysine9 N-trimethyltransferase SUV39H: 113686615; [histone H3]-lysine36 N-trimethyltransferase: 113664166; [histone H3]-lysine4/36 N-trimethyltransferase SMYD: 113674487; [histone H3]-lysine79 N-trimethyltransferase: 113673214; [histone H4]-N-methyl-L-lysine20 N-methyltransferase: 113667740; [histone H3]-lysine27 N-trimethyltransferase EZH2: 113673889; [histone H3]-lysine36 N-dimethyltransferase SETMAR: 113677901; [histone H3]-lysine4 N-trimethyltransferase MLL4: 113686108; calmodulin-lysine N-methyltransferase: 113665563; [histone H3]-lysine4 N-trimethyltransferase PRDM7/9: 113676019, 113676062, 113672227.
* Protein N6,N6-dimethyl-L-lysine => Protein N6,N6,N6-trimethyl-L-lysine. S-Adenosyl-L-methionine + Protein N6,N6-dimethyl-L-lysine <=> S-Adenosyl-L-homocysteine + Protein N6,N6,N6-trimethyl-L-lysine (R04867, EC 2.1.1.354, 2.1.1.355, 2.1.1.356, 2.1.1.359, 2.1.1.360, 2.1.1.366, 2.1.1.60). Catalysed by [histone H3]-lysine4 N-trimethyltransferase MLL3: 113672552; [histone H3]-lysine4 N-trimethyltransferase MLL5: 113686520; [histone H3]-lysine9 N-trimethyltransferase SUV39H: 113686615; [histone H3]-N6,N6-dimethyl-lysine9 N-methyltransferase: 113666302; [histone H3]-lysine36 N-trimethyltransferase: 113664166; [histone H3]-lysine4/36 N-trimethyltransferase SMYD: 113674487; [histone H3]-lysine79 N-trimethyltransferase: 113673214; [histone H3]-lysine27 N-trimethyltransferase EZH2: 113673889; [histone H3]-lysine4 N-trimethyltransferase MLL4: 113686108; calmodulin-lysine N-methyltransferase: 113665563; [histone H3]-lysine4 N-trimethyltransferase PRDM7/9: 113676019, 113676062, 113672227.
* N6,N6,N6-Trimethyl-L-lysine => (3S)-3-Hydroxy-N6,N6,N6-trimethyl-L-lysine. N6,N6,N6-Trimethyl-L-lysine + 2-Oxoglutarate + Oxygen <=> (3S)-3-Hydroxy-N6,N6,N6-trimethyl-L-lysine + Succinate + CO2 (R03451, EC 1.14.11.8). Catalysed by trimethyllysine dioxygenase: 113664613.
* 4-Trimethylammoniobutanal => 4-Trimethylammoniobutanoate. 4-Trimethylammoniobutanal + NAD+ + H2O <=> 4-Trimethylammoniobutanoate + NADH + H+ (R03283, EC 1.2.1.3, 1.2.1.47). Catalysed by aldehyde dehydrogenase (NAD+): 113684511, 113665085, 113677271; aldehyde dehydrogenase family 9 member A1: 113684365; aldehyde dehydrogenase family 7 member A1: 113675597.
* 4-Trimethylammoniobutanoate => Carnitine. 4-Trimethylammoniobutanoate + 2-Oxoglutarate + Oxygen <=> Carnitine + Succinate + CO2 (R02397, EC 1.14.11.1). Catalysed by gamma-butyrobetaine dioxygenase: 113669897, 113670005, 113682405, 113682406, 113681509.
